Aeromonas_bestiarum_S24_bc24_testmultiplegenomes (TheMEMOLab/SalmonMicrobialGenomeAtlas_SMGA): Tyrosine metabolism
Organism: Aeromonas bestiarum
9 reactions and 12 genes.

- 4-fumarylacetoacetate(2-) + H2O → Acetoacetate + Fumarate + H+ in the cytosol. Fumarylacetoacetase (EC 3.7.1.2), encoded by Aeromonas_bestiarum_S24_bc24__testmultiplegenomes.RAST.CDS.2405.
- L-Arogenate + NAD+ ⇌ CO2 + NADH + L-tyrosine in the cytosol. Arogenate dehydrogenase (NAD+), encoded by Aeromonas_bestiarum_S24_bc24__testmultiplegenomes.RAST.CDS.3399.
- S-Adenosyl-L-methionine + NADPH + L-tyrosine ⇌ 5-Deoxyadenosine + H+ + Iminoglycine + L-methionine + NADP+ + p-Cresol in the cytosol. 2-iminoacetate synthase, encoded by Aeromonas_bestiarum_S24_bc24__testmultiplegenomes.RAST.CDS.256.
- 2-Oxoglutarate + L-tyrosine ⇌ 3-(4-hydroxyphenyl)pyruvate + L-glutamate in the cytosol. Tyrosine Transaminase (EC 2.6.1.1, 2.6.1.5, 2.6.1.57), encoded by Aeromonas_bestiarum_S24_bc24__testmultiplegenomes.RAST.CDS.4572 or Aeromonas_bestiarum_S24_bc24__testmultiplegenomes.RAST.CDS.4572 or (Aeromonas_bestiarum_S24_bc24__testmultiplegenomes.RAST.CDS.89 or Aeromonas_bestiarum_S24_bc24__testmultiplegenomes.RAST.CDS.1376 or Aeromonas_bestiarum_S24_bc24__testmultiplegenomes.RAST.CDS.2218) or Aeromonas_bestiarum_S24_bc24__testmultiplegenomes.RAST.CDS.2938.
- 3-(4-hydroxyphenyl)pyruvate + O2 → CO2 + homogentisate in the cytosol. 4-Hydroxyphenylpyruvate:Oxygen Oxidoreductase (EC 1.13.11.27), encoded by Aeromonas_bestiarum_S24_bc24__testmultiplegenomes.RAST.CDS.2403.
- homogentisate + O2 → 4-maleylacetoacetate + H+ in the cytosol. Homogentisate:Oxygen 1, 2-Oxidoreductase (Decyclizing) (EC 1.13.11.5), encoded by Aeromonas_bestiarum_S24_bc24__testmultiplegenomes.RAST.CDS.2404.
- NAD+ + Prephenate → 3-(4-hydroxyphenyl)pyruvate + CO2 + NADH in the cytosol. prephenate dehydrogenase (EC 1.3.1.12), encoded by Aeromonas_bestiarum_S24_bc24__testmultiplegenomes.RAST.CDS.3399 or Aeromonas_bestiarum_S24_bc24__testmultiplegenomes.RAST.CDS.3122.
- NADP+ + Prephenate → 3-(4-hydroxyphenyl)pyruvate + CO2 + NADPH in the cytosol. PrephenateNADP+ oxidoreductase(decarboxylating) (EC 1.3.1.13), encoded by Aeromonas_bestiarum_S24_bc24__testmultiplegenomes.RAST.CDS.3399.
- S-formylglutathionate(1-) + H2O → Formate + Reduced glutathione + H+ in the cytosol. S-Formylglutathione Hydralase, encoded by Aeromonas_bestiarum_S24_bc24__testmultiplegenomes.RAST.CDS.491.

Genes: Aeromonas_bestiarum_S24_bc24__testmultiplegenomes.RAST.CDS.256, Aeromonas_bestiarum_S24_bc24__testmultiplegenomes.RAST.CDS.2403, Aeromonas_bestiarum_S24_bc24__testmultiplegenomes.RAST.CDS.2405, Aeromonas_bestiarum_S24_bc24__testmultiplegenomes.RAST.CDS.2404, Aeromonas_bestiarum_S24_bc24__testmultiplegenomes.RAST.CDS.3399, Aeromonas_bestiarum_S24_bc24__testmultiplegenomes.RAST.CDS.3122, Aeromonas_bestiarum_S24_bc24__testmultiplegenomes.RAST.CDS.491, Aeromonas_bestiarum_S24_bc24__testmultiplegenomes.RAST.CDS.4572, Aeromonas_bestiarum_S24_bc24__testmultiplegenomes.RAST.CDS.89, Aeromonas_bestiarum_S24_bc24__testmultiplegenomes.RAST.CDS.1376, Aeromonas_bestiarum_S24_bc24__testmultiplegenomes.RAST.CDS.2218, Aeromonas_bestiarum_S24_bc24__testmultiplegenomes.RAST.CDS.2938